MapMan bin: Protein biosynthesis > organelle translation machineries > plastidial ribosome > small subunit proteome > psRPS8 component
Species: Galdieria sulphuraria
Database: MapMan bin assignment (Mercator4 X4, Ensembl Plants 39)
Identifier: 17.6.2.2.8
Parent bin: Protein biosynthesis > organelle translation machineries > plastidial ribosome > small subunit proteome

Genes assigned to this bin (1):
- Gasu_40350
